A KEGG organism pathway
Organism: Eumetopias jubatus (Steller sea lion) (Eukaryotes > Animals > Mammals > Carnivora)
Genes are placed on KEGG's reference pathway by orthology. The organism may not use every step.

Reactions
Riboflavin => FMN. ATP + Riboflavin <=> ADP + FMN (R00549, EC 2.7.1.26). Catalysed by riboflavin kinase: RFK (114201581).
FMN => FAD. ATP + FMN <=> Diphosphate + FAD (R00161, EC 2.7.7.2). Catalysed by FAD synthetase: FLAD1 (114198686).
FMN => Riboflavin. FMN + H2O <=> Riboflavin + Orthophosphate (R00548, EC 3.1.3.2). Catalysed by tartrate-resistant acid phosphatase type 5: ACP5 (114197760); low molecular weight phosphotyrosine protein phosphatase: ACP1 (114205948); lysosomal acid phosphatase: ACP2 (114215359).
Riboflavin => Reduced riboflavin. Reduced riboflavin + NADP+ <=> Riboflavin + NADPH + H+ (R05707, EC 1.5.1.30). Catalysed by biliverdin reductase / flavin reductase: BLVRB (114202467).
FAD => FMN. FAD + H2O <=> AMP + FMN (R00160, EC 3.6.1.9). Catalysed by ectonucleotide pyrophosphatase/phosphodiesterase family member 1/3: ENPP1 (114225624), ENPP3 (114225633).
FAD => FADH2. FAD + NADPH + H+ <=> FADH2 + NADP+ (R09520, EC 1.5.1.30). Catalysed by biliverdin reductase / flavin reductase: BLVRB.

The pathway described above: Riboflavin metabolism - Eumetopias jubatus (Steller sea lion)
KEGG pathway eju00740
Class: Metabolism > Metabolism of cofactors and vitamins
